# FZD5
Organism: Sus scrofa

Ligands in cell-cell communication lists:
CTHRC1: listed by ConnectomeDB2025; inferred from the human pair; PMID 18606138
SFRP2: listed by ConnectomeDB2025; inferred from the human pair; PMID 28840375
WNT1: listed by ConnectomeDB2025; inferred from the human pair; PMID 28733458
WNT10A: listed by ConnectomeDB2025; inferred from the human pair; PMID 28733458
WNT10B: listed by ConnectomeDB2025; inferred from the human pair; PMID 11092808
WNT11: listed by ConnectomeDB2025; inferred from the human pair; PMID 34564708
WNT2: listed by ConnectomeDB2025; inferred from the human pair; PMID 11092808
WNT2B: listed by ConnectomeDB2025; inferred from the human pair; PMID 21856951
WNT3: listed by ConnectomeDB2025; inferred from the human pair; PMID 28733458
WNT3A: listed by ConnectomeDB2025; inferred from the human pair; PMID 22753465, 25605717, 28733458, 37014927
WNT4: listed by ConnectomeDB2025; inferred from the human pair; PMID 25605717
WNT5A: listed by ConnectomeDB2025; inferred from the human pair; PMID 11092808, 25605717, 35295855, 37014927, 9054360
WNT5B: listed by ConnectomeDB2025; inferred from the human pair; PMID 25605717
WNT7A: listed by ConnectomeDB2025; inferred from the human pair; PMID 12857724, 18230341, 28733458
WNT7B: listed by ConnectomeDB2025; inferred from the human pair; PMID 27869803, 28733458
WNT8A: listed by ConnectomeDB2025; inferred from the human pair; PMID 28733458
WNT8B: listed by ConnectomeDB2025; inferred from the human pair; PMID 28733458
WNT9A: listed by ConnectomeDB2025; inferred from the human pair; PMID 28733458
WNT9B: listed by ConnectomeDB2025; inferred from the human pair; PMID 28733458, 30978219